One subsystem of Gut microbiome atlas model msp_1381, a genome-scale metabolic model of Agathobaculum sp. Marseille-P4005 (metagenomic species pangenome msp_1381): 3 reactions.
The model file names no subsystems; reactions are grouped by the subsystem or pathway that their identifiers have in BiGG, VMH, KEGG or MetaCyc, so a group may be only a fragment of its pathway.

1. ATP:5-fluorouridine 5'-phosphotransferase, EC 2.7.1.48
   ATP + 5-Fluorouridine <-> ADP + 5-Fluorouridine monophosphate  (cytosol)

2. 6-thioinosine 5'-monophosphate:NAD+ oxidoreductase, EC 1.1.1.205
   H2O + NAD + 6-Thioinosine 5'-monophosphate <-> NADH + H+ + 6-Thioxanthine 5'-monophosphate  (cytosol)

3. 6-thioxanthine 5'-monophosphate:L-glutamine amido-ligase, EC 6.3.5.2
   PPi + AMP + L-Glutamate + H+ + 6-Thioguanosine monophosphate -> H2O + ATP + L-Glutamine + 6-Thioxanthine 5'-monophosphate  (cytosol)

Subsystem: Drug metabolism - other enzymes